# Tryptophan metabolism - Novosphingobium resinovorum
KEGG pathway nre00380
Organism: Novosphingobium resinovorum (Prokaryotes > Bacteria > Alphaproteobacteria > Novosphingobium)
Genes are placed on KEGG's reference pathway by orthology. The organism may not use every step.
Class: Metabolism > Amino acid metabolism

Reactions:
  L-Formylkynurenine => L-Kynurenine. L-Formylkynurenine + H2O <=> Formate + L-Kynurenine (R01959, EC 3.5.1.9). Catalysed by arylformamidase: BES08_01360.
  2-Amino-3-carboxymuconate semialdehyde => 2-Aminomuconate semialdehyde. 2-Amino-3-carboxymuconate semialdehyde <=> 2-Aminomuconate semialdehyde + CO2 (R04323, EC 4.1.1.45). Catalysed by aminocarboxymuconate-semialdehyde decarboxylase: BES08_20325.
  3-Hydroxyanthranilate => Cinnavalininate. 2 3-Hydroxyanthranilate + 4 Oxygen <=> Cinnavalininate + 2 Superoxide + 2 Hydrogen peroxide + 2 H+ (R02670, EC 1.11.1.6). Catalysed by catalase: BES08_16875, BES08_27855, BES08_28075.
  Indole-3-acetaldehyde => Indole-3-acetate. Indole-3-acetaldehyde + NAD+ + H2O <=> Indole-3-acetate + NADH + H+ (R02678, EC 1.2.1.3). Catalysed by aldehyde dehydrogenase (NAD+): BES08_04910, BES08_06425, BES08_06305, BES08_10690, BES08_12420, BES08_27320, BES08_18440.
  (Indol-3-yl)acetamide => Indole-3-acetate. (Indol-3-yl)acetamide + H2O <=> Indole-3-acetate + Ammonia (R03096, EC 3.5.1.4). Catalysed by amidase: BES08_21200, BES08_08575.
  3-Indoleacetonitrile => Indole-3-acetate. 3-Indoleacetonitrile + 2 H2O <=> Indole-3-acetate + Ammonia (R03093, EC 3.5.5.1). Catalysed by nitrilase: BES08_24430.
  Formylanthranilate => Anthranilate. Formylanthranilate + H2O <=> Formate + Anthranilate (R00988, EC 3.5.1.9). Catalysed by arylformamidase: BES08_01360.
  3-Hydroxykynurenamine => 4,8-Dihydroxyquinoline. 3-Hydroxykynurenamine + Oxygen <=> 4,8-Dihydroxyquinoline + Ammonia + Hydrogen peroxide (R04907, EC 1.4.3.4). Catalysed by monoamine oxidase: BES08_22095, BES08_22430.
  2-Oxoadipate => Glutaryl-CoA. 2-Oxoadipate + CoA + NAD+ <=> Glutaryl-CoA + CO2 + NADH + H+ (R01933, EC 1.2.1.-). Catalysed by dihydrolipoyl dehydrogenase: BES08_09070, BES08_03990; 2-oxoglutarate dehydrogenase E2 component (dihydrolipoamide succinyltransferase): BES08_09065.
  Crotonoyl-CoA => (S)-3-Hydroxybutanoyl-CoA. (S)-3-Hydroxybutanoyl-CoA <=> Crotonoyl-CoA + H2O (R03026, EC 4.2.1.17). Catalysed by enoyl-CoA hydratase: BES08_01520; 3-hydroxyacyl-CoA dehydrogenase / enoyl-CoA hydratase / 3-hydroxybutyryl-CoA epimerase: BES08_26655, BES08_18285.
  (S)-3-Hydroxybutanoyl-CoA => Acetoacetyl-CoA. (S)-3-Hydroxybutanoyl-CoA + NAD+ <=> Acetoacetyl-CoA + NADH + H+ (R01975, EC 1.1.1.35). Catalysed by 3-hydroxyacyl-CoA dehydrogenase: BES08_30980; 3-hydroxyacyl-CoA dehydrogenase / enoyl-CoA hydratase / 3-hydroxybutyryl-CoA epimerase: BES08_26655, BES08_18285.
  Acetoacetyl-CoA => Acetyl-CoA. 2 Acetyl-CoA <=> CoA + Acetoacetyl-CoA (R00238, EC 2.3.1.9). Catalysed by acetyl-CoA C-acetyltransferase: BES08_26650, BES08_27115, BES08_04840, BES08_18335, BES08_23020, BES08_03060, BES08_02155, BES08_25170.
  5-Hydroxy-N-formylkynurenine => 5-Hydroxykynurenine. 5-Hydroxy-N-formylkynurenine + H2O <=> 5-Hydroxykynurenine + Formate (R04911, EC 3.5.1.9). Catalysed by arylformamidase: BES08_01360.
  5-Hydroxykynurenamine => 4,6-Dihydroxyquinoline. 5-Hydroxykynurenamine + H2O + Oxygen <=> 4,6-Dihydroxyquinoline + Ammonia + Hydrogen peroxide + H2O (R04908, EC 1.4.3.4). Catalysed by monoamine oxidase: BES08_22095, BES08_22430.
  Serotonin => 5-Hydroxyindoleacetaldehyde. Serotonin + H2O + Oxygen <=> 5-Hydroxyindoleacetaldehyde + Ammonia + Hydrogen peroxide (R02908, EC 1.4.3.4). Catalysed by monoamine oxidase: BES08_22095, BES08_22430.
  5-Hydroxyindoleacetaldehyde => 5-Hydroxyindoleacetate. 5-Hydroxyindoleacetaldehyde + NAD+ + H2O <=> 5-Hydroxyindoleacetate + H+ + NADH (R04903, EC 1.2.1.3). Catalysed by aldehyde dehydrogenase (NAD+): BES08_04910, BES08_06425, BES08_06305, BES08_10690, BES08_12420, BES08_27320, BES08_18440.
  Tryptamine => Indole-3-acetaldehyde. Tryptamine + H2O + Oxygen <=> Indole-3-acetaldehyde + Ammonia + Hydrogen peroxide (R02173, EC 1.4.3.4). Catalysed by monoamine oxidase: BES08_22095, BES08_22430.
